AGORA2 Micrococcus luteus RIT305: Respiration
Organism: Micrococcus luteus RIT305
10 reactions and 17 genes.
Reactions are grouped by the subsystem they have in other AGORA2 strains.

1. ATP synthase (four protons for one ATP) (ATPS4), EC 3.6.3.14
   ADP [cytoplasm] + 4 proton [extracellular] + hydrogenphosphate [cytoplasm] -> ATP [cytoplasm] + Water [cytoplasm] + 3 proton [cytoplasm]
   Genes: Micrococcus_luteus_RIT305__.RAST.CDS.716 and Micrococcus_luteus_RIT305__.RAST.CDS.714 and unknown gene and Micrococcus_luteus_RIT305__.RAST.CDS.717 and Micrococcus_luteus_RIT305__.RAST.CDS.715 and unknown gene and Micrococcus_luteus_RIT305__.RAST.CDS.713 and unknown genes

2. cytochrome-c oxidase (2 protons) (CYO1b), EC 1.9.3.1
   2 Ferrocytochrome C + 2 proton + 0.5 O2 -> 2 Ferricytochrome c + Water  (cytoplasm)
   Genes: Micrococcus_luteus_RIT305__.RAST.CDS.2231 or Micrococcus_luteus_RIT305__.RAST.CDS.2232 or Micrococcus_luteus_RIT305__.RAST.CDS.2237

3. cytochrome-c oxidase (H+/e- = 2) (CYOO3), EC 1.9.3.1
   2 Ferrocytochrome C [cytoplasm] + 6 proton [cytoplasm] + 0.5 O2 [cytoplasm] -> 2 Ferricytochrome c [cytoplasm] + Water [cytoplasm] + 4 proton [extracellular]
   Genes: Micrococcus_luteus_RIT305__.RAST.CDS.2237 and Micrococcus_luteus_RIT305__.RAST.CDS.2231 and Micrococcus_luteus_RIT305__.RAST.CDS.2232 and unknown gene

4. cytochrome oxidase bd (ubiquinol-8: 2 protons) (CYTBD), EC 1.10.3.14
   2 proton [cytoplasm] + 0.5 O2 [cytoplasm] + Ubiquinol-8 [cytoplasm] -> Water [cytoplasm] + 2 proton [extracellular] + Ubiquinone-8 [cytoplasm]
   Genes: (Micrococcus_luteus_RIT305__.RAST.CDS.1106 and Micrococcus_luteus_RIT305__.RAST.CDS.1107) or unknown genes and Micrococcus_luteus_RIT305__.RAST.CDS.602) or unknown genes and Micrococcus_luteus_RIT305__.RAST.CDS.2235 and unknown genes and Micrococcus_luteus_RIT305__.RAST.CDS.2234 and unknown genes or (Micrococcus_luteus_RIT305__.RAST.CDS.1108 and Micrococcus_luteus_RIT305__.RAST.CDS.1108 and unknown genes

5. ferredoxin oxidoreductase (FRDOr), EC 1.18.1.2
   Reduced ferredoxin + Nicotinamide adenine dinucleotide phosphate <-> Oxidized ferredoxin + proton + Nicotinamide adenine dinucleotide phosphate - reduced  (cytoplasm)
   Genes: Micrococcus_luteus_RIT305__.RAST.CDS.236 or Micrococcus_luteus_RIT305__.RAST.CDS.1782

6. hydrogenase (ubiquinone-8: 2 protons) (HYD1), EC 1.12.99.6
   Hydrogen [cytoplasm] + 2 proton [cytoplasm] + Ubiquinone-8 [cytoplasm] -> 2 proton [extracellular] + Ubiquinol-8 [cytoplasm]
   Genes: unknown genes and Micrococcus_luteus_RIT305__.RAST.CDS.1106 and unknown genes

7. NADH dehydrogenase (ubiquinone-8 ) (NADH5), EC 1.6.5.3
   proton + Nicotinamide adenine dinucleotide - reduced + Ubiquinone-8 -> Nicotinamide adenine dinucleotide + Ubiquinol-8  (cytoplasm)
   Genes: Micrococcus_luteus_RIT305__.RAST.CDS.2438

8. NADH dehydrogenase (demethylmenaquinone-8 & 0 protons) (NADH9), EC 1.6.5.3
   2-Demethylmenaquinone 8 + proton + Nicotinamide adenine dinucleotide - reduced -> 2-Demethylmenaquinol 8 + Nicotinamide adenine dinucleotide  (cytoplasm)
   Genes: Micrococcus_luteus_RIT305__.RAST.CDS.2438

9. cytochrome oxidase bd (menaquinol-8: 2 protons) (CYTBD2), EC 1.10.3.12
   2 proton [cytoplasm] + Menaquinol 8 [cytoplasm] + 0.5 O2 [cytoplasm] -> Water [cytoplasm] + 2 proton [extracellular] + Menaquinone 8 [cytoplasm]
   Genes: Micrococcus_luteus_RIT305__.RAST.CDS.2234 or Micrococcus_luteus_RIT305__.RAST.CDS.1106 or Micrococcus_luteus_RIT305__.RAST.CDS.2235 or Micrococcus_luteus_RIT305__.RAST.CDS.1107 or Micrococcus_luteus_RIT305__.RAST.CDS.602

10. NADH dehydrogenase (menaquinone-8 & 0 protons) (NADH10), EC 1.6.5.3
   proton + Menaquinone 8 + Nicotinamide adenine dinucleotide - reduced -> Menaquinol 8 + Nicotinamide adenine dinucleotide  (cytoplasm)
   Genes: Micrococcus_luteus_RIT305__.RAST.CDS.2438

Genes: Micrococcus_luteus_RIT305__.RAST.CDS.716, Micrococcus_luteus_RIT305__.RAST.CDS.714, Micrococcus_luteus_RIT305__.RAST.CDS.717, Micrococcus_luteus_RIT305__.RAST.CDS.715, Micrococcus_luteus_RIT305__.RAST.CDS.713, Micrococcus_luteus_RIT305__.RAST.CDS.2231, Micrococcus_luteus_RIT305__.RAST.CDS.2232, Micrococcus_luteus_RIT305__.RAST.CDS.2237, Micrococcus_luteus_RIT305__.RAST.CDS.1106, Micrococcus_luteus_RIT305__.RAST.CDS.1107, Micrococcus_luteus_RIT305__.RAST.CDS.602, Micrococcus_luteus_RIT305__.RAST.CDS.2235, Micrococcus_luteus_RIT305__.RAST.CDS.2234, Micrococcus_luteus_RIT305__.RAST.CDS.1108, Micrococcus_luteus_RIT305__.RAST.CDS.236, Micrococcus_luteus_RIT305__.RAST.CDS.1782, Micrococcus_luteus_RIT305__.RAST.CDS.2438